Organism: Arachis duranensis
Source: PlantRegMap
Method: promoter scan with the factor's binding motif, no further support

Genes with the motif in their promoter (1470):
Aradu.00IK1, Aradu.01PEQ, Aradu.01XI9, Aradu.0291B, Aradu.02EIY, Aradu.02GMF, Aradu.02NM4, Aradu.03GCY, Aradu.03LLA, Aradu.03WW6, Aradu.069GY, Aradu.06TG1, Aradu.07A12, Aradu.07VYH, Aradu.07WQA, Aradu.0AN5P, Aradu.0AV3P, Aradu.0B3BU, Aradu.0BJ8E, Aradu.0CQ9D, Aradu.0DC5J, Aradu.0GA7N, Aradu.0H7N0, Aradu.0J2J8, Aradu.0JD78,
Aradu.0JF5C, Aradu.0K8SM, Aradu.0KQ9H, Aradu.0L5VK, Aradu.0N746, Aradu.0NE9W, Aradu.0QH3E, Aradu.0R03A, Aradu.0RA4R, Aradu.0TG7W, Aradu.0X68Q, Aradu.0XC64, Aradu.0Z5GQ, Aradu.105GZ, Aradu.10MDB, Aradu.111NR, Aradu.11V2F, Aradu.11Z0M, Aradu.1235N, Aradu.134RU, Aradu.13C05, Aradu.149WS, Aradu.15BWA, Aradu.16FGX, Aradu.16QN3,
Aradu.175L3, Aradu.17B05, Aradu.17U50, Aradu.18FWJ, Aradu.18HDW, Aradu.194H8, Aradu.19IZS, Aradu.1AJ1T, Aradu.1AP46, Aradu.1D2HV, Aradu.1D4XY, Aradu.1E0KB, Aradu.1E53F, Aradu.1F1FD, Aradu.1FD3D, Aradu.1FN60, Aradu.1FP11, Aradu.1G4QF, Aradu.1I9MZ, Aradu.1J7MI, Aradu.1L6HR, Aradu.1L75J, Aradu.1M9GK, Aradu.1M9ZQ, Aradu.1N34Q,
Aradu.1N65D, Aradu.1NE4R, Aradu.1P3MF, Aradu.1PQ4F, Aradu.1R01P, Aradu.1R8GF, Aradu.1S9TS, Aradu.1TL3P, Aradu.1V83A, Aradu.1Y3FC, Aradu.1Z4K3, Aradu.203ID, Aradu.20W1Q, Aradu.22BDB, Aradu.22UQS, Aradu.235VA, Aradu.24X36, Aradu.25KN6, Aradu.268F1, Aradu.26CN0, Aradu.26XAX, Aradu.28ZLL, Aradu.2AQ5X, Aradu.2B55X, Aradu.2CN1E,
Aradu.2FY9S, Aradu.2G7I4, Aradu.2HR11, Aradu.2IP8U, Aradu.2J85Y, Aradu.2JT32, Aradu.2M9KU, Aradu.2RN1W, Aradu.2T5ER, Aradu.2U44C, Aradu.2U645, Aradu.2V3B1, Aradu.2VJ1E, Aradu.2VV41, Aradu.2W3AB, Aradu.2W51Q, Aradu.2Z4VA, Aradu.30LB3, Aradu.31JVP, Aradu.31KLB, Aradu.31KLR, Aradu.32491, Aradu.328GD, Aradu.32A1K, Aradu.32A9T,
Aradu.32PUY, Aradu.33LXX, Aradu.33ULW, Aradu.34CIB, Aradu.35HL5, Aradu.35Z4P, Aradu.36UYV, Aradu.3A44R, Aradu.3B0RJ, Aradu.3BK8I, Aradu.3C61H, Aradu.3C7S0, Aradu.3CJ36, Aradu.3D1TM, Aradu.3F7AN, Aradu.3GW6C, Aradu.3GX6J, Aradu.3IM1W, Aradu.3J46P, Aradu.3K2CT, Aradu.3K3P7, Aradu.3Q82R, Aradu.3Q8BC, Aradu.3QJ3K, Aradu.3S0LR,
Aradu.3S81N, Aradu.3T9SJ, Aradu.3UN20, Aradu.3V0K1, Aradu.3W36V, Aradu.3Y156, Aradu.3Y7V6, Aradu.40078, Aradu.40C9N, Aradu.40NJ2, Aradu.40X56, Aradu.41FVK, Aradu.42D9A, Aradu.42J3J, Aradu.42SQT, Aradu.434X7, Aradu.43SM8, Aradu.443AE, Aradu.452B2, Aradu.45HMA, Aradu.45LF4, Aradu.45Q1G, Aradu.46TFL, Aradu.46VDC, Aradu.47W35,
Aradu.48NC1, Aradu.4921N, Aradu.4985V, Aradu.49R8H, Aradu.4C25F, Aradu.4CC75, Aradu.4D4JI, Aradu.4DZ5R, Aradu.4E87V, Aradu.4F69P, Aradu.4G075, Aradu.4GU9T, Aradu.4I33C, Aradu.4J3R3, Aradu.4K5HQ, Aradu.4K7S6, Aradu.4K9XW, Aradu.4LR8A, Aradu.4M8RF, Aradu.4N852, Aradu.4Q300, Aradu.4R7ZC, Aradu.4ST6T, Aradu.4SZ8U, Aradu.4TR4G,
Aradu.4U2FZ, Aradu.4U3WT, Aradu.4V0GE, Aradu.4V1XH, Aradu.4V7WC, Aradu.4VP1Z, Aradu.4W3J6, Aradu.4ZD6C, Aradu.500JY, Aradu.502TC, Aradu.50DFP, Aradu.50G6V, Aradu.50PN9, Aradu.51L64, Aradu.51XRF, Aradu.543MU, Aradu.54C9X, Aradu.54D5L, Aradu.54Y6W, Aradu.555BT, Aradu.559EQ, Aradu.55RTG, Aradu.55SXN, Aradu.55ZSU, Aradu.56KNJ,
Aradu.570RS, Aradu.58D1A, Aradu.58MV1, Aradu.5C49Z, Aradu.5G0HF, Aradu.5G6X0, Aradu.5GR9V, Aradu.5I00T, Aradu.5J2V8, Aradu.5LT5X, Aradu.5M43J, Aradu.5MH0W, Aradu.5P4X0, Aradu.5R3CV, Aradu.5RD5S, Aradu.5RF5F, Aradu.5RM9A, Aradu.5S7EK, Aradu.5TE5X, Aradu.5UC9S, Aradu.5X3H9, Aradu.5X3QA, Aradu.5XH54, Aradu.5ZT49, Aradu.60IB6,
Aradu.60MXL, Aradu.615GS, Aradu.61TTJ, Aradu.61UVS, Aradu.62ZAB, Aradu.63D6A, Aradu.64C9K, Aradu.65NZB, Aradu.65Q25, Aradu.65QW9, Aradu.66EP8, Aradu.677BP, Aradu.68B8I, Aradu.697QD, Aradu.69MJ9, Aradu.69YXI, Aradu.6B7RY, Aradu.6F4WT, Aradu.6G7Z9, Aradu.6J3GR, Aradu.6L7HR, Aradu.6LG22, Aradu.6M9JS, Aradu.6ME48, Aradu.6MH8K,
Aradu.6MI8W, Aradu.6N8AN, Aradu.6NL7G, Aradu.6P2I9, Aradu.6Q2K3, Aradu.6Q2SQ, Aradu.6R624, Aradu.6S1TP, Aradu.6V2BQ, Aradu.6V7Q3, Aradu.6WN2X, Aradu.6Y1RT, Aradu.6YX1J, Aradu.6Z7EV, Aradu.6ZW09, Aradu.70PGX, Aradu.71KHZ, Aradu.71SKG, Aradu.72IBH, Aradu.72WV5, Aradu.73JJ8, Aradu.73KGG, Aradu.73YP0, Aradu.751D4, Aradu.75IX3,
Aradu.75YXP, Aradu.75Z8Y, Aradu.762H7, Aradu.764BV, Aradu.766P6, Aradu.76TTK, Aradu.772YU, Aradu.779UX, Aradu.77AWB, Aradu.77B66, Aradu.78K64, Aradu.791XB, Aradu.7DQ9K, Aradu.7DW66, Aradu.7F1VN, Aradu.7F8P0, Aradu.7G49W, Aradu.7H79U, Aradu.7H8MA, Aradu.7HE2F, Aradu.7K688, Aradu.7M3LI, Aradu.7R2WH, Aradu.7T8P5, Aradu.7UX2I,
Aradu.7WJ9D, Aradu.7Z3SQ, Aradu.808NS, Aradu.80ZJN, Aradu.81MY4, Aradu.821KE, Aradu.82J8V, Aradu.82P95, Aradu.832PH, Aradu.83J5T, Aradu.83ZR4, Aradu.847IN, Aradu.84Y3F, Aradu.85INT, Aradu.864C7, Aradu.86C6D, Aradu.86TPZ, Aradu.87K05, Aradu.883SN, Aradu.88AFG, Aradu.88M7D, Aradu.89CQ0, Aradu.8A6VJ, Aradu.8B9UA, Aradu.8DQ0I,
Aradu.8E2VW, Aradu.8E8GF, Aradu.8EP96, Aradu.8GS2N, Aradu.8IN6N, Aradu.8IN8U, Aradu.8J3WK, Aradu.8K5HG, Aradu.8KW68, Aradu.8LS6S, Aradu.8MI05, Aradu.8ND9A, Aradu.8P876, Aradu.8PH35, Aradu.8PR36, Aradu.8RF6Q, Aradu.8S01X, Aradu.8S0CX, Aradu.8T1I8, Aradu.8T7YV, Aradu.8T9B7, Aradu.8XK1K, Aradu.8Z0DT, Aradu.90KXK, Aradu.90RE6,
Aradu.91NTC, Aradu.93E43, Aradu.93LBV, Aradu.93Y1F, Aradu.942ZP, Aradu.946BX, Aradu.94SRB, Aradu.95HR1, Aradu.998Z1, Aradu.99JLM, Aradu.9A69L, Aradu.9B5LS, Aradu.9CU19, Aradu.9D18Y, Aradu.9DL4P, Aradu.9E8BK, Aradu.9G9GJ, Aradu.9H7UC, Aradu.9HQ2J, Aradu.9I3RJ, Aradu.9LC4U, Aradu.9LG00, Aradu.9M4ZC, Aradu.9MN88, Aradu.9Q93X,
Aradu.9S26B, Aradu.9SS42, Aradu.9TG4T, Aradu.9VP5M, Aradu.9Z1LJ, Aradu.9Z7XR, Aradu.A13V2, Aradu.A16L8, Aradu.A1VIE, Aradu.A22XE, Aradu.A23QK, Aradu.A23RS, Aradu.A2DMS, Aradu.A31WR, Aradu.A3E1X, Aradu.A3U7Y, Aradu.A4TQL, Aradu.A4ZJM, Aradu.A5KPD, Aradu.A5QH5, Aradu.A5SUY, Aradu.A6WLE, Aradu.A7ASP, Aradu.A7BCC, Aradu.A7RL9,
Aradu.A8347, Aradu.A834G, Aradu.A9QYT, Aradu.AAX9L, Aradu.AC9ZE, Aradu.ADX78, Aradu.AF322, Aradu.AFL8M, Aradu.AGY9K, Aradu.AH6MZ, Aradu.AI3MM, Aradu.AK4C6, Aradu.AKB61, Aradu.ALL9T, Aradu.ALS0S, Aradu.AN2GI, Aradu.ANV4C, Aradu.AP1SL, Aradu.AP49U, Aradu.APC82, Aradu.AS0KA, Aradu.AT0C1, Aradu.AT32N, Aradu.AT7BU, Aradu.AU4EM,
Aradu.AXB4D, Aradu.AZ3DS, Aradu.AZ7IP, Aradu.B0B4N, Aradu.B0E5H, Aradu.B0PJ2, Aradu.B16XA, Aradu.B1BB8, Aradu.B1M6M, Aradu.B1QIQ, Aradu.B26Z6, Aradu.B2BA9, Aradu.B2STS, Aradu.B4FEF, Aradu.B4P3F, Aradu.B5LWU, Aradu.B5X95, Aradu.B63C9, Aradu.B6G6H, Aradu.B7QUS, Aradu.B7WMP, Aradu.B8384, Aradu.B8PKQ, Aradu.BA3FX, Aradu.BA57L,
Aradu.BE3I6, Aradu.BG2U6, Aradu.BG4DW, Aradu.BJ55N, Aradu.BK2FV, Aradu.BK8YY, Aradu.BL8NF, Aradu.BLQ67, Aradu.BN0HH, Aradu.BNM3L, Aradu.BP0MW, Aradu.BP50D, Aradu.BP5PB, Aradu.BQ75L, Aradu.BQY6E, Aradu.BR1DS, Aradu.BR82S, Aradu.BR998, Aradu.BR9PD, Aradu.BRK2U, Aradu.BS14B, Aradu.BS230, Aradu.BS6FB, Aradu.BS70J, Aradu.BW310,
Aradu.BWB05, Aradu.BXI1P, Aradu.BZH82, Aradu.C0YBK, Aradu.C0ZT2, Aradu.C102A, Aradu.C18TC, Aradu.C39MI, Aradu.C3N87, Aradu.C41H0, Aradu.C4CKS, Aradu.C4M03, Aradu.C50DR, Aradu.C510V, Aradu.C5T80, Aradu.C5VV7, Aradu.C5WCI, Aradu.C6FGN, Aradu.C71B7, Aradu.C8DTG, Aradu.C98PN, Aradu.C9SWB, Aradu.C9WSQ, Aradu.C9WV0, Aradu.CAS0A,
Aradu.CB5BH, Aradu.CC15G, Aradu.CCH3U, Aradu.CD92U, Aradu.CEP8H, Aradu.CET8I, Aradu.CG33N, Aradu.CG8VY, Aradu.CH472, Aradu.CIG2T, Aradu.CJQ6L, Aradu.CK3ER, Aradu.CK3IW, Aradu.CK8F4, Aradu.CLD4W, Aradu.CLQ9Z, Aradu.CMW02, Aradu.CPQ8M, Aradu.CR4J4, Aradu.CS1K3, Aradu.CS6EY, Aradu.CT0FI, Aradu.CU0M3, Aradu.CVT5N, Aradu.CW450,
Aradu.CXX9H, Aradu.CY0VA, Aradu.CY3QH, Aradu.D0JHR, Aradu.D1GNJ, Aradu.D2D38, Aradu.D2MSY, Aradu.D31PP, Aradu.D32JJ, Aradu.D37DR, Aradu.D39TY, Aradu.D3L09, Aradu.D40PF, Aradu.D588D, Aradu.D5BCD, Aradu.D5TX4, Aradu.D77VM, Aradu.D785Q, Aradu.D79UM, Aradu.D7CPW, Aradu.D7Y0Z, Aradu.D8AV4, Aradu.D8RMH, Aradu.D98VJ, Aradu.D9AP3,
Aradu.D9GQ9, Aradu.DB14S, Aradu.DB78U, Aradu.DB86A, Aradu.DC55P, Aradu.DD3VV, Aradu.DDQ1E, Aradu.DG95I, Aradu.DGC2S, Aradu.DGR2N, Aradu.DH725, Aradu.DI8I7, Aradu.DLS5S, Aradu.DME0M, Aradu.DMM4F, Aradu.DNL72, Aradu.DPT5Q, Aradu.DQH1A, Aradu.DQX5V, Aradu.DS41E, Aradu.DT9DS, Aradu.DU36S, Aradu.E1338, Aradu.E1NAP, Aradu.E25JL,
Aradu.E25LA, Aradu.E2869, Aradu.E32C9, Aradu.E3FUV, Aradu.E4H6E, Aradu.E4M28, Aradu.E5LC7, Aradu.E62NC, Aradu.E7MHD, Aradu.E8F6D, Aradu.E9AVR, Aradu.E9P6L, Aradu.EC244, Aradu.ED2GL, Aradu.EE5WU, Aradu.EEH7X, Aradu.EGS0W, Aradu.EGV3U, Aradu.EH1SG, Aradu.EI7Y8, Aradu.EI8LI, Aradu.EL2Y2, Aradu.EM3SB, Aradu.EMA8S, Aradu.EMN7F,
Aradu.EQ095, Aradu.EQ3HU, Aradu.EQ4ZH, Aradu.EQG1T, Aradu.EX52R, Aradu.EYQ2A, Aradu.F1U1I, Aradu.F2X7L, Aradu.F510W, Aradu.F5W69, Aradu.F6CZN, Aradu.F6GJ8, Aradu.F6RZQ, Aradu.F6XCQ, Aradu.F6YDC, Aradu.F7E8U, Aradu.F7LJA, Aradu.F9IL2, Aradu.F9VNU, Aradu.FAY1C, Aradu.FB2F2, Aradu.FDJ0C, Aradu.FDJ9D, Aradu.FF5ZL, Aradu.FFY3F,
Aradu.FH69J, Aradu.FH7I5, Aradu.FIM9P, Aradu.FIQ7T, Aradu.FJF3V, Aradu.FJQ8M, Aradu.FL37E, Aradu.FLL77, Aradu.FM9NQ, Aradu.FPV9N, Aradu.FQ6XD, Aradu.FR1WN, Aradu.FR57X, Aradu.FR5NK, Aradu.FS8FK, Aradu.FSI5B, Aradu.FTE10, Aradu.FUV3C, Aradu.FWK6L, Aradu.FXD9N, Aradu.FYH7H, Aradu.FYW4S, Aradu.G01FC, Aradu.G0412, Aradu.G07EM,
Aradu.G0IQU, Aradu.G0NBN, Aradu.G14KF, Aradu.G1U4G, Aradu.G2AH5, Aradu.G2MI8, Aradu.G5R86, Aradu.G5WLZ, Aradu.G6IAK, Aradu.G7R3U, Aradu.G7TZ6, Aradu.G83GV, Aradu.G8IB0, Aradu.G94RL, Aradu.G9994, Aradu.GA2LG, Aradu.GA601, Aradu.GB1JK, Aradu.GB4V7, Aradu.GB5L3, Aradu.GCV2U, Aradu.GDS19, Aradu.GEV37, Aradu.GFH4R, Aradu.GG6CV,
Aradu.GJ0WT, Aradu.GL7T6, Aradu.GM44I, Aradu.GN3K0, Aradu.GN7W2, Aradu.GP04Q, Aradu.GRJ74, Aradu.GRQ6M, Aradu.GS1LC, Aradu.GS1TU, Aradu.GS2C9, Aradu.GUG36, Aradu.GV1SN, Aradu.GV74G, Aradu.GVC6C, Aradu.GVQ3S, Aradu.GVV0Z, Aradu.GX25B, Aradu.GXF1Y, Aradu.H0KAK, Aradu.H22Q5, Aradu.H38IC, Aradu.H3S66, Aradu.H3SGP, Aradu.H45WH,
Aradu.H4EF2, Aradu.H4UJC, Aradu.H65DT, Aradu.H6G3V, Aradu.H76LP, Aradu.H7N7M, Aradu.H7UJ8, Aradu.H88DQ, Aradu.H95RR, Aradu.H9VE0, Aradu.H9YMJ, Aradu.H9ZSN, Aradu.HA41X, Aradu.HBR6D, Aradu.HCK46, Aradu.HF9XD, Aradu.HG0EJ, Aradu.HH6D7, Aradu.HIJ6Q, Aradu.HJ002, Aradu.HJ10F, Aradu.HJV6B, Aradu.HL95H, Aradu.HLK79, Aradu.HNU76,
Aradu.HP1K7, Aradu.HQ4AU, Aradu.HQI6K, Aradu.HQP26, Aradu.HQV6L, Aradu.HR4SC, Aradu.HU5GE, Aradu.HUQ9D, Aradu.HVD1R, Aradu.HWI6N, Aradu.HWT05, Aradu.HX36X, Aradu.HZ8IS, Aradu.I08WU, Aradu.I0AJZ, Aradu.I0M6Z, Aradu.I0WQG, Aradu.I0XCB, Aradu.I1049, Aradu.I10GE, Aradu.I2SDM, Aradu.I31PQ, Aradu.I3ZY4, Aradu.I4XFR, Aradu.I572Z,
Aradu.I6QB3, Aradu.I6Z1G, Aradu.I78GV, Aradu.I7A9X, Aradu.I7D18, Aradu.I7LX5, Aradu.I82PR, Aradu.I8P7S, Aradu.I8PF6, Aradu.I92Y8, Aradu.I953D, Aradu.I9U5I, Aradu.IA651, Aradu.IB5A8, Aradu.IC8A9, Aradu.ICS5J, Aradu.IF4MM, Aradu.IFP9R, Aradu.IFQ8D, Aradu.IFX48, Aradu.IG7P4, Aradu.IH0N2, Aradu.IH56X, Aradu.IHD5E, Aradu.IJ8ZV,
Aradu.IN3UA, Aradu.IN9RK, Aradu.IPN47, Aradu.IPY1X, Aradu.ISR38, Aradu.ISV8J, Aradu.IVG3B, Aradu.IW1LW, Aradu.IXF4G, Aradu.IY64P, Aradu.J0EZM, Aradu.J0FTC, Aradu.J13DP, Aradu.J19J0, Aradu.J1EPL, Aradu.J1P2T, Aradu.J20Y8, Aradu.J22W7, Aradu.J23S3, Aradu.J2X5S, Aradu.J3560, Aradu.J37LH, Aradu.J41E5, Aradu.J4U39, Aradu.J51N4,
Aradu.J5UK5, Aradu.J6TC7, Aradu.J6ZTL, Aradu.J86YI, Aradu.J8L3N, Aradu.J8U59, Aradu.J9INE, Aradu.J9JP2, Aradu.J9L3L, Aradu.J9PHE, Aradu.J9V29, Aradu.JA73F, Aradu.JB3UF, Aradu.JBI6K, Aradu.JDE7S, Aradu.JE2H0, Aradu.JH5EZ, Aradu.JQY29, Aradu.JRE4T, Aradu.JRI85, Aradu.JRV5C, Aradu.JV0C2, Aradu.JV8RS, Aradu.JX8TL, Aradu.JY7EA,
Aradu.JYH7E, Aradu.JZ5YG, Aradu.JZR6I, Aradu.K1JIV, Aradu.K1SMV, Aradu.K33D3, Aradu.K39J0, Aradu.K3P5U, Aradu.K3RLW, Aradu.K4QDB, Aradu.K5LGA, Aradu.K61BD, Aradu.K63NX, Aradu.K65B5, Aradu.K65XZ, Aradu.K6QVA, Aradu.K6R51, Aradu.K6SYA, Aradu.K7CRH, Aradu.K86MJ, Aradu.K9P9T, Aradu.K9PNW, Aradu.KCP9Z, Aradu.KD75T, Aradu.KG94L,
Aradu.KJ4ZH, Aradu.KL6KV, Aradu.KL8FZ, Aradu.KP7PE, Aradu.KQ3G2, Aradu.KQ7RG, Aradu.KQH6P, Aradu.KR62J, Aradu.KS0TR, Aradu.KT5PS, Aradu.KW9CN, Aradu.KWF52, Aradu.KXB99, Aradu.KY78Q, Aradu.KYI0J, Aradu.KZZ3J, Aradu.L0E9K, Aradu.L1BAD, Aradu.L1FHQ, Aradu.L1L7J, Aradu.L2JLA, Aradu.L2PP0, Aradu.L2VR3, Aradu.L49GZ, Aradu.L4EGT,
Aradu.L4SIP, Aradu.L51KP, Aradu.L5NS4, Aradu.L5QU2, Aradu.L7JLH, Aradu.L7R2A, Aradu.L7SYD, Aradu.LA4G9, Aradu.LGL00, Aradu.LGZ89, Aradu.LHY14, Aradu.LIH6D, Aradu.LJH45, Aradu.LJV84, Aradu.LK7GU, Aradu.LP0MC, Aradu.LQ2HL, Aradu.LQT70, Aradu.LRG4C, Aradu.LS3YX, Aradu.LVQ5H, Aradu.LVX09, Aradu.LYL9H, Aradu.M0DC4, Aradu.M0KHJ,
Aradu.M0QVM, Aradu.M0YM1, Aradu.M1GZN, Aradu.M2NRW, Aradu.M3ASF, Aradu.M3B1E, Aradu.M49FZ, Aradu.M4JP1, Aradu.M5811, Aradu.M5RIF, Aradu.M5WCG, Aradu.M63CN, Aradu.M69JC, Aradu.M6P3Z, Aradu.M7VT5, Aradu.M8B8F, Aradu.M8L82, Aradu.M8RMT, Aradu.MA4F6, Aradu.ME2Y5, Aradu.MEY8C, Aradu.MFD1I, Aradu.MG1VM, Aradu.MH5X6, Aradu.MI3UP,
Aradu.MI8WP, Aradu.MIW9U, Aradu.MJ2SD, Aradu.MJF8P, Aradu.ML4QF, Aradu.MLY6C, Aradu.MN6GR, Aradu.MNN2K, Aradu.MNY25, Aradu.MP25C, Aradu.MP2U2, Aradu.MQ2DW, Aradu.MR205, Aradu.MR7KV, Aradu.MS0FC, Aradu.MSB1R, Aradu.MTA5N, Aradu.MW28A, Aradu.MWB7X, Aradu.MYE6U, Aradu.MYV5A, Aradu.N2I1D, Aradu.N32XA, Aradu.N3648, Aradu.N37A4,
Aradu.N39PG, Aradu.N4KKW, Aradu.N4UMX, Aradu.N56TJ, Aradu.N5B8E, Aradu.N624Z, Aradu.N6FMH, Aradu.N7L1J, Aradu.N83UP, Aradu.N9PLD, Aradu.NB8XZ, Aradu.NCJ3G, Aradu.NE5AQ, Aradu.NE5BN, Aradu.NF3KK, Aradu.NHB6E, Aradu.NI4MF, Aradu.NIN9X, Aradu.NJ1GS, Aradu.NJ4G4, Aradu.NK0QH, Aradu.NKU3K, Aradu.NM1FS, Aradu.NMU0T, Aradu.NNP8F,
Aradu.NP2GT, Aradu.NPW5H, Aradu.NQ5JJ, Aradu.NQD4M, Aradu.NR8K7, Aradu.NSE79, Aradu.NTC2N, Aradu.NU2AP, Aradu.NU7EZ, Aradu.NU88B, Aradu.NVQ3Q, Aradu.NY5CH, Aradu.P0IYM, Aradu.P12FR, Aradu.P1BBN, Aradu.P1M3A, Aradu.P3PDP, Aradu.P49EX, Aradu.P4R4T, Aradu.P5HLK, Aradu.P6AX0, Aradu.P72UN, Aradu.P777G, Aradu.P7I9W, Aradu.P7NHT,
Aradu.P7QVI, Aradu.P7V2Q, Aradu.P7Y6N, Aradu.P82M7, Aradu.P8DJL, Aradu.P8FA6, Aradu.P8KI1, Aradu.P8P9U, Aradu.P91L8, Aradu.P9H52, Aradu.P9SB8, Aradu.P9YG3, Aradu.P9Z3S, Aradu.PA2UE, Aradu.PAB4X, Aradu.PBJ8V, Aradu.PC0BS, Aradu.PC6RH, Aradu.PDF1Y, Aradu.PI9QC, Aradu.PK3ZP, Aradu.PL8JZ, Aradu.PN8WS, Aradu.PQL62, Aradu.PS2SN,
Aradu.PSU1K, Aradu.PT6YJ, Aradu.PV79J, Aradu.PWM70, Aradu.PX554, Aradu.PXZ8J, Aradu.PYB81, Aradu.PZB3C, Aradu.Q011E, Aradu.Q04NV, Aradu.Q0D7L, Aradu.Q0GHZ, Aradu.Q0WR7, Aradu.Q1JIJ, Aradu.Q330Y, Aradu.Q3CVS, Aradu.Q451G, Aradu.Q4JN9, Aradu.Q4R9J, Aradu.Q4WMH, Aradu.Q54JY, Aradu.Q5NXI, Aradu.Q6QC1, Aradu.Q7ZGM, Aradu.Q8BYL,
Aradu.Q8TYH, Aradu.Q9ATY, Aradu.Q9REZ, Aradu.QA1YT, Aradu.QA3D9, Aradu.QA44E, Aradu.QAR2Q, Aradu.QE1MY, Aradu.QES0M, Aradu.QJ5MK, Aradu.QK77V, Aradu.QK85I, Aradu.QL41Y, Aradu.QL7M2, Aradu.QLC73, Aradu.QMJ1T, Aradu.QMK48, Aradu.QMM7L, Aradu.QNA2V, Aradu.QPZ5M, Aradu.QR1UU, Aradu.QRL86, Aradu.QT7U9, Aradu.QU3LC, Aradu.QX6MG,
Aradu.QX6W8, Aradu.QXJ49, Aradu.R0QFU, Aradu.R15F1, Aradu.R1IG4, Aradu.R1SRQ, Aradu.R2ERN, Aradu.R3DRY, Aradu.R4LZL, Aradu.R4U30, Aradu.R56YI, Aradu.R577K, Aradu.R5I7F, Aradu.R5YE9, Aradu.R7265, Aradu.R72K7, Aradu.R7TTV, Aradu.R9TMR, Aradu.RA7IM, Aradu.RA8SN, Aradu.RB0NE, Aradu.RBU21, Aradu.RCT4K, Aradu.RD3LJ, Aradu.RE718,
Aradu.REB09, Aradu.RG1TI, Aradu.RG89H, Aradu.RH00F, Aradu.RI2HJ, Aradu.RI35R, Aradu.RK7RG, Aradu.RND4W, Aradu.RQJ12, Aradu.RQK7Y, Aradu.RR05M, Aradu.RU2Q6, Aradu.RU6XF, Aradu.RVW5B, Aradu.RY0TT, Aradu.RYS1S, Aradu.RYZ6D, Aradu.S0307, Aradu.S0HI3, Aradu.S0KU9, Aradu.S1SG6, Aradu.S1Z3N, Aradu.S2D7R, Aradu.S3B4X, Aradu.S4V52,
Aradu.S59W5, Aradu.S5A7H, Aradu.S70AZ, Aradu.S7D0B, Aradu.S7MPS, Aradu.S81DE, Aradu.S8N9R, Aradu.SB7MQ, Aradu.SCK30, Aradu.SDD9E, Aradu.SFQ0K, Aradu.SG5YB, Aradu.SH6DN, Aradu.SHC8B, Aradu.SIR0L, Aradu.SM8C1, Aradu.SM8ND, Aradu.SP672, Aradu.SQD5Z, Aradu.SR1SP, Aradu.SR42N, Aradu.SS43X, Aradu.SS7YL, Aradu.ST036, Aradu.STJ5J,
Aradu.SU3ZV, Aradu.SXC9W, Aradu.T01MJ, Aradu.T0NTP, Aradu.T0V0F, Aradu.T1ZHN, Aradu.T2SMW, Aradu.T3JVJ, Aradu.T3K2L, Aradu.T3VDH, Aradu.T48KT, Aradu.T4MFK, Aradu.T4PNC, Aradu.T554D, Aradu.T6B66, Aradu.T7EMW, Aradu.T82KB, Aradu.T8552, Aradu.T8ILN, Aradu.T8IUY, Aradu.T8NVI, Aradu.T8QJB, Aradu.T95AB, Aradu.T9CSA, Aradu.TAF27,
Aradu.TB6GC, Aradu.TBR6D, Aradu.TBV51, Aradu.TC3PK, Aradu.TEL0Q, Aradu.TG0NZ, Aradu.TH6UR, Aradu.TI2TK, Aradu.TJ08A, Aradu.TJ219, Aradu.TJM76, Aradu.TL8H2, Aradu.TNF8W, Aradu.TQ29S, Aradu.TQG39, Aradu.TR2FS, Aradu.TT3UN, Aradu.TTS0W, Aradu.TUA0X, Aradu.TWB0U, Aradu.TXN9A, Aradu.TY7A4, Aradu.TYF13, Aradu.TZ4JV, Aradu.TZG12,
Aradu.U0VN4, Aradu.U0WMD, Aradu.U1DE8, Aradu.U1TS2, Aradu.U1YV5, Aradu.U1ZNR, Aradu.U2DTG, Aradu.U37M2, Aradu.U3GVZ, Aradu.U4MXP, Aradu.U4WAJ, Aradu.U55D3, Aradu.U5JQ5, Aradu.U6LTE, Aradu.U6QCR, Aradu.U6YR6, Aradu.U7A5U, Aradu.U8DN3, Aradu.U97E0, Aradu.U9CZ6, Aradu.U9QF3, Aradu.U9UPW, Aradu.UA4JV, Aradu.UAB6A, Aradu.UD5N8,
Aradu.UE0PI, Aradu.UEG36, Aradu.UF6GR, Aradu.UH1VC, Aradu.UH3IY, Aradu.UHQ4T, Aradu.UI5IC, Aradu.UJ3AM, Aradu.UMF71, Aradu.UP0YA, Aradu.UP8WA, Aradu.UPF3X, Aradu.UPS4N, Aradu.UQP4Y, Aradu.UR9Q8, Aradu.USC1D, Aradu.UUB91, Aradu.UX37F, Aradu.UXG76, Aradu.UYV4P, Aradu.V0C1K, Aradu.V0IFJ, Aradu.V10CR, Aradu.V1K3S, Aradu.V2V9V,
Aradu.V4CDP, Aradu.V4CWI, Aradu.V4UMS, Aradu.V6U0W, Aradu.V7ABI, Aradu.V7PYQ, Aradu.V7RU0, Aradu.V7W75, Aradu.VAJ8U, Aradu.VAN7B, Aradu.VB4H3, Aradu.VBL0N, Aradu.VBS2W, Aradu.VC4E4, Aradu.VDX8A, Aradu.VK72F, Aradu.VMQ71, Aradu.VP0KA, Aradu.VPE5T, Aradu.VQ4A8, Aradu.VRB6W, Aradu.VS34U, Aradu.VS3UG, Aradu.VU8BB, Aradu.VUQ4V,
Aradu.VV50B, Aradu.VW26U, Aradu.VXB34, Aradu.VXG8Q, Aradu.VXK5T, Aradu.VXU17, Aradu.VY606, Aradu.VZ497, Aradu.VZ4PC, Aradu.VZ8AW, Aradu.VZ9GD, Aradu.W013I, Aradu.W0HQH, Aradu.W0U1J, Aradu.W1519, Aradu.W1CU1, Aradu.W1CVG, Aradu.W2C2I, Aradu.W2C6R, Aradu.W2VYJ, Aradu.W3AUF, Aradu.W3H15, Aradu.W3YFQ, Aradu.W4F7J, Aradu.W5JRX,
Aradu.W5QSD, Aradu.W5VSR, Aradu.W63FK, Aradu.W71HY, Aradu.W72XI, Aradu.W77RM, Aradu.W7IYV, Aradu.W88FU, Aradu.W89NN, Aradu.W8K8D, Aradu.W9292, Aradu.W9HUI, Aradu.W9JMR, Aradu.W9JS3, Aradu.W9QAZ, Aradu.WC8FK, Aradu.WG6C7, Aradu.WG73C, Aradu.WH2W0, Aradu.WHI55, Aradu.WHT5K, Aradu.WK3DN, Aradu.WKJ25, Aradu.WNV5J, Aradu.WP07M,
Aradu.WQ692, Aradu.WTG7W, Aradu.WV5C5, Aradu.WVF97, Aradu.WX14J, Aradu.WX79B, Aradu.WY7K7, Aradu.WYR1J, Aradu.X0G5N, Aradu.X0HMF, Aradu.X0QAS, Aradu.X0W82, Aradu.X2LCY, Aradu.X2X3M, Aradu.X4GW8, Aradu.X4KHC, Aradu.X5JN9, Aradu.X6KLL, Aradu.X6PCM, Aradu.X7J20, Aradu.X7LCD, Aradu.X80S5, Aradu.X8N4Z, Aradu.X8RD5, Aradu.X8T9T,
Aradu.X8TLY, Aradu.X91C4, Aradu.X92BA, Aradu.X92W4, Aradu.X98YC, Aradu.X9ETM, Aradu.XAB7K, Aradu.XC2X4, Aradu.XCH0C, Aradu.XDE3N, Aradu.XG8K4, Aradu.XGD01, Aradu.XGI8M, Aradu.XGN4F, Aradu.XI84Q, Aradu.XJ1LM, Aradu.XL9EY, Aradu.XM8V9, Aradu.XNF8L, Aradu.XQ1XQ, Aradu.XQX0I, Aradu.XR2K7, Aradu.XS8SA, Aradu.XSU71, Aradu.XUN74,
Aradu.XV2LW, Aradu.XY8KB, Aradu.XYP7M, Aradu.XZ0FW, Aradu.XZ5GH, Aradu.XZG8N, Aradu.Y0GMD, Aradu.Y0PXR, Aradu.Y16TP, Aradu.Y1CQR, Aradu.Y1RGP, Aradu.Y3I8Z, Aradu.Y3SXZ, Aradu.Y3ZLE, Aradu.Y4C1I, Aradu.Y4PLR, Aradu.Y4WXZ, Aradu.Y66P0, Aradu.Y6XWN, Aradu.Y82ZL, Aradu.Y8M5C, Aradu.Y8PPD, Aradu.YA71G, Aradu.YAZ0R, Aradu.YBC8E,
Aradu.YC3N7, Aradu.YCK5T, Aradu.YD8KP, Aradu.YDC7Z, Aradu.YF4X5, Aradu.YK55H, Aradu.YM0TI, Aradu.YN49L, Aradu.YQT6I, Aradu.YR5SJ, Aradu.YS8K9, Aradu.YSG0U, Aradu.YT4C2, Aradu.YUN33, Aradu.YV0F0, Aradu.YVH9W, Aradu.Z0GW6, Aradu.Z0XWC, Aradu.Z1JE4, Aradu.Z22HB, Aradu.Z2IH6, Aradu.Z2ZEN, Aradu.Z3KHT, Aradu.Z3QT7, Aradu.Z42GE,
Aradu.Z4G6X, Aradu.Z59DI, Aradu.Z6652, Aradu.Z87LD, Aradu.Z8FFV, Aradu.Z9830, Aradu.ZA6BZ, Aradu.ZA95C, Aradu.ZFG9D, Aradu.ZN5WY, Aradu.ZP0Z2, Aradu.ZPP4Z, Aradu.ZRL0U, Aradu.ZS6PI, Aradu.ZT0RA, Aradu.ZT75X, Aradu.ZU7PU, Aradu.ZUK60, Aradu.ZX0TH, Aradu.ZY91A

Regulon: Aradu.NSL0R targets
